A KEGG organism pathway
Organism: Pezoporus occidentalis (night parrot) (Eukaryotes > Animals > Birds > Psittaciformes)
Derived from the reference map by orthology, which does not show that the pathway is active here.
Only part of this genome's gene assignments is listed here.

[Reaction sequence 1 (genes listed for only part of it)]
Step 1: Heparan sulfate <=> (GlcA)2 (GlcN)1 (GlcNAc)1 (LIdoA)1 (S)4. Heparan sulfate + H2O <=> Heparan sulfate + G13034 (R07811, EC 3.2.1.166, 3.2.1.-). Catalysed by heparanase: HPSE (134155546); heparanase 2: HPSE2 (134159464).
Step 2: (GlcA)2 (GlcN)1 (GlcNAc)1 (LIdoA)1 (S)4 => (GlcA)2 (GlcN)1 (GlcNAc)1 (LIdoA)1 (S)3. G13034 + H2O <=> G13035 + Sulfate (R07812, EC 3.1.6.13). Catalysed by iduronate 2-sulfatase: IDS (134169116).
Step 3: (GlcA)2 (GlcN)1 (GlcNAc)1 (LIdoA)1 (S)3 => (GlcA)2 (GlcN)1 (GlcNAc)1 (S)3. G13035 + H2O <=> G13036 + L-Iduronic acid (R07813, EC 3.2.1.76). Catalysed by L-iduronidase: IDUA (134159129).
Step 4: (GlcA)2 (GlcN)1 (GlcNAc)1 (S)3 => (GlcA)2 (GlcN)1 (GlcNAc)1 (S)2. G13036 + H2O <=> G13037 + Sulfate (R07814, EC 3.10.1.1). Catalysed by N-sulfoglucosamine sulfohydrolase: SGSH (134166600).
Step 5: (GlcA)2 (GlcN)1 (GlcNAc)1 (S)2 => (GlcA)2 (GlcNAc)2 (S)2. Acetyl-CoA + G13037 <=> CoA + G13038 (R07815, EC 2.3.1.78). Catalysed by heparan-alpha-glucosaminide N-acetyltransferase: HGSNAT (134164629).
Step 6: (GlcA)2 (GlcNAc)2 (S)2 => (GlcA)2 (GlcNAc)1 (S)2. G13038 + H2O <=> G13039 + N-Acetyl-D-glucosamine (R07816, EC 3.2.1.50). Catalysed by alpha-N-acetylglucosaminidase: NAGLU (134168236).
Step 7: (GlcA)2 (GlcNAc)1 (S)2 => (GlcA)2 (GlcNAc)1 (S)1. Reaction R07817.
Step 8: (GlcA)2 (GlcNAc)1 (S)1 => (GlcA)1 (GlcNAc)1 (S)1. G13040 + H2O <=> G09660 + D-Glucuronate (R07818, EC 3.2.1.31). Catalysed by beta-glucuronidase: GUSB (134162822).
Step 9: (GlcA)1 (GlcNAc)1 (S)1 => (GlcA)1 (GlcNAc)1. G09660 + H2O <=> G02632 + Sulfate (R07819, EC 3.1.6.14). Catalysed by N-acetylglucosamine-6-sulfatase: GNS (134158979).

[Reaction sequence 2 (genes listed for only part of it)]
Step 1: Keratan sulfate => (Gal)2 (GlcNAc)2 (S)3. Reaction R07805.
Step 2: (Gal)2 (GlcNAc)2 (S)3 => (Gal)2 (GlcNAc)2 (S)2. G01945 + H2O <=> G01977 + Sulfate (R07806, EC 3.1.6.4). Catalysed by N-acetylgalactosamine-6-sulfatase: GALNS (134166227).
Step 3: (Gal)2 (GlcNAc)2 (S)2 => (Gal)1 (GlcNAc)2 (S)2. G01977 + H2O <=> G13073 + D-Galactose (R07807, EC 3.2.1.23). Catalysed by beta-galactosidase: GLB1 (134165250).
Step 4: (Gal)1 (GlcNAc)2 (S)2 => (Gal)1 (GlcNAc)2 (S)1. G13073 + H2O <=> G13074 + Sulfate (R07808, EC 3.1.6.14). Catalysed by N-acetylglucosamine-6-sulfatase: GNS.
Step 5: (Gal)1 (GlcNAc)2 (S)1 => (Gal)1 (GlcNAc)1 (S)1. Reaction R07809.

[Further reactions]
  (GalNAc)2 (GlcA)1 (LIdoA)1 (S)3 => (GalNAc)2 (GlcA)1 (LIdoA)1 (S)2. G13041 + H2O <=> G13042 + Sulfate (R07821, EC 3.1.6.13). Catalysed by iduronate 2-sulfatase: IDS.
  (GalNAc)2 (GlcA)1 (LIdoA)1 (S)2 => (GalNAc)2 (GlcA)1 (S)2. G13042 + H2O <=> G12336 + L-Iduronic acid (R07822, EC 3.2.1.76). Catalysed by L-iduronidase: IDUA.
  (GlcA)2 (GlcNAc)2 => (GlcA)1 (GlcNAc)2. G00526 + H2O <=> G00711 + D-Glucuronate (R10830, EC 3.2.1.31). Catalysed by beta-glucuronidase: GUSB.

This pathway is Glycosaminoglycan degradation - Pezoporus occidentalis (night parrot).
KEGG pathway pocc00531
Class: Metabolism > Glycan biosynthesis and metabolism

[Modules complete in this genome]
  Heparan sulfate degradation (M00078)
